# Pectobacterium aroidearum AK042

Carbohydrate-active enzymes of this genome, by CAZy family (locus or protein name [GenBank protein]).
Taxonomy ID: 1201031
Lineage: cellular organisms; Bacteria; Pseudomonadati; Pseudomonadota; Gammaproteobacteria; Enterobacterales; Pectobacteriaceae; Pectobacterium
Glycoside Hydrolases (GH) in 59 proteins; GlycosylTransferases (GT) in 45 proteins; Polysaccharide Lyases (PL) in 17 proteins; Carbohydrate Esterases (CE) in 6 proteins; Carbohydrate-Binding Modules (CBM) in 13 proteins

GH1
  L0Y25_12015 [UUE38820.1]
  L0Y25_15340 [UUE39416.1]
  L0Y25_14755 [UUE39316.1]
  L0Y25_13525 (AscB) [UUE39094.1]
  L0Y25_04265 [UUE41548.1]
  L0Y25_00060 [UUE40778.1]
  L0Y25_15455 [UUE39439.1]
  L0Y25_19045 (AscB) [UUE40097.1]
  L0Y25_00165 [UUE40798.1]
GH2
  L0Y25_15275 [UUE39405.1]
GH3
  L0Y25_13780 (NagZ) [UUE39141.1]
  L0Y25_08785 (BglX) [UUE42363.1]
  L0Y25_05075 [UUE41691.1]
GH4
  L0Y25_06335 [UUE41909.1]
GH5+CBM3
  L0Y25_12980 [UUE38998.1]
GH8
  L0Y25_00435 (BcsZ) [UUE40847.1]
GH12
  L0Y25_08265 [UUE42267.1]
GH13
  L0Y25_07445 (TreC) [UUE42117.1]
GH23
  L0Y25_17645 (MltC) [UUE39838.1]
  L0Y25_06165 (MltF) [UUE41876.1]
  L0Y25_08845 [UUE42375.1]
  L0Y25_03195 (SltY) [UUE41351.1]
GH23+CBM50+CBM50
  L0Y25_05705 (MltD) [UUE41798.1]
GH24
  L0Y25_09430 [UUE42488.1]
  L0Y25_10410 [UUE42668.1]
  L0Y25_08585 [UUE42329.1]
  L0Y25_18860 [UUE40063.1]
GH28
  L0Y25_06945 [UUE42022.1]
  L0Y25_04730 [UUE41637.1]
  L0Y25_11945 [UUE38807.1]
  L0Y25_17125 [UUE39743.1]
  L0Y25_16620 [UUE39652.1]
GH31
  L0Y25_13055 [UUE39013.1]
GH32
  L0Y25_20555 [UUE40373.1]
GH33
  L0Y25_03900 [UUE41478.1]
GH36
  L0Y25_18600 [UUE40016.1]
GH42
  L0Y25_06615 [UUE41964.1]
GH43+CBM91
  L0Y25_18280 [UUE39955.1]
  L0Y25_03460 [UUE41401.1]
GH53
  L0Y25_06620 [UUE42938.1]
GH53+CBM13
  L0Y25_18160 [UUE39934.1]
GH73
  L0Y25_14295 (FlgJ) [UUE39238.1]
GH77
  L0Y25_01870 (MalQ) [UUE41112.1]
GH88
  L0Y25_01735 [UUE41087.1]
GH102
  L0Y25_17435 (MltA) [UUE39802.1]
GH103
  L0Y25_17180 (MltB) [UUE39754.1]
  L0Y25_07785 [UUE42180.1]
GH104
  L0Y25_10515 [UUE42689.1]
GH105
  L0Y25_03980 [UUE41492.1]
  L0Y25_04700 [UUE41631.1]
GH108
  L0Y25_00855 [UUE40929.1]
GH186
  L0Y25_13960 [UUE43009.1]
GHnc
  L0Y25_19550 [UUE40190.1]
  L0Y25_07900 [UUE42199.1]
  L0Y25_19575 [UUE43060.1]
  L0Y25_13840 (MltG) [UUE39152.1]
GT1
  L0Y25_05475 [UUE41763.1]
GT2
  L0Y25_21685 [UUE40578.1]
  L0Y25_00445 (BcsA) [UUE40849.1]
  L0Y25_06790 (ArnC) [UUE41996.1]
  L0Y25_14165 [UUE39213.1]
  L0Y25_15525 [UUE39453.1]
  L0Y25_12515 [UUE38915.1]
  L0Y25_21675 [UUE40576.1]
  L0Y25_22665 (PgaC) [UUE40758.1]
  L0Y25_21680 [UUE40577.1]
  L0Y25_13955 (MdoH) [UUE39174.1]
  L0Y25_11415 [UUE42857.1]
GT2+GTnc
  L0Y25_14185 [UUE39217.1]
GT4
  L0Y25_15545 [UUE39457.1]
  L0Y25_21660 [UUE40573.1]
GT5
  L0Y25_01825 (GlgA) [UUE41104.1]
GT8
  L0Y25_21665 (WaaO) [UUE40574.1]
  L0Y25_09465 [UUE42495.1]
  L0Y25_09470 [UUE42496.1]
  L0Y25_09475 [UUE42497.1]
GT9
  L0Y25_21710 [UUE40582.1]
  L0Y25_21645 (RfaC) [UUE40570.1]
  L0Y25_21640 (RfaF) [UUE40569.1]
  L0Y25_21655 (RfaQ) [UUE40572.1]
GT19
  L0Y25_17270 (LpxB) [UUE39771.1]
GT26
  L0Y25_01460 (RffM) [UUE41038.1]
GT28
  L0Y25_03625 (MurG) [UUE41432.1]
GT30
  L0Y25_21695 (WaaA) [UUE40580.1]
GT32
  L0Y25_14175 [UUE39215.1]
GT35
  L0Y25_01830 (GlgP) [UUE41105.1]
  L0Y25_01865 (MalP) [UUE41111.1]
GT51
  L0Y25_05855 (MrcB) [UUE41823.1]
  L0Y25_20785 (MtgA) [UUE40416.1]
  L0Y25_02075 (MrcA) [UUE41151.1]
GT56
  L0Y25_01450 [UUE41036.1]
GT81
  L0Y25_11655 [UUE38754.1]
GT83
  L0Y25_06805 (ArnT) [UUE41999.1]
GT119
  L0Y25_16185 (MrdB) [UUE39570.1]
  L0Y25_03620 (FtsW) [UUE41431.1]
GT120
  L0Y25_01455 (WzyE) [UUE41037.1]
GT121
  L0Y25_21650 [UUE40571.1]
GT129
  L0Y25_15560 (fragment) [UUE39460.1]
GTnc
  L0Y25_15550 [UUE39458.1]
  L0Y25_15535 [UUE39455.1]
PL1
  L0Y25_02220 [UUE41175.1]
  L0Y25_02230 [UUE41177.1]
  L0Y25_06940 [UUE42021.1]
  L0Y25_15230 [UUE39398.1]
  L0Y25_02215 [UUE41174.1]
  L0Y25_02225 [UUE41176.1]
PL2
  L0Y25_12155 [UUE38848.1]
  L0Y25_10900 [UUE42761.1]
PL3
  L0Y25_12240 [UUE38863.1]
  L0Y25_17130 [UUE39744.1]
PL4
  L0Y25_18370 [UUE39973.1]
PL9
  L0Y25_22525 [UUE40730.1]
  L0Y25_09945 [UUE42582.1]
PL22
  L0Y25_10775 [UUE42738.1]
PL26
  L0Y25_00990 [UUE40952.1]
PL35
  L0Y25_01760 [UUE41092.1]
PL38
  L0Y25_20780 [UUE40415.1]
CE4+GH153
  L0Y25_22660 (PgaB) [UUE40757.1]
CE8
  L0Y25_21930 [UUE40622.1]
  L0Y25_06195 [UUE42936.1]
CE9
  L0Y25_16045 (NagA) [UUE43027.1]
CE11
  L0Y25_03655 (LpxC) [UUE42901.1]
CE12
  L0Y25_06200 [UUE41882.1]
CBM32
  L0Y25_18720 [UUE40036.1]
CBM48+GH13
  L0Y25_01810 (GlgB) [UUE41101.1]
  L0Y25_01815 (GlgX) [UUE41102.1]
CBM50
  L0Y25_04840 (NlpD) [UUE41656.1]
  L0Y25_10225 (MepM) [UUE42632.1]
CBM50+CBM50
  L0Y25_02945 (AmiB) [UUE41305.1]
CBM63
  L0Y25_11760 [UUE38774.1]
CBMnc
  L0Y25_04135 [UUE41522.1]